A KEGG organism pathway
Organism: Lactobacillus amylovorus 30SC (Prokaryotes > Bacteria > Bacilli > Lactobacillus)
Projected from a reference pathway through KEGG orthologs, so not all of it need apply to this organism.

[Reactions]
  Acetyl-CoA => Acetoacetyl-CoA. 2 Acetyl-CoA <=> CoA + Acetoacetyl-CoA (R00238, EC 2.3.1.9). Catalysed by acetyl-CoA C-acetyltransferase: LAC30SC_03140.
  Glycine => L-Serine. 5,10-Methylenetetrahydrofolate + Glycine + H2O <=> Tetrahydrofolate + L-Serine (R00945, EC 2.1.2.1). Catalysed by glycine hydroxymethyltransferase: glyA (LAC30SC_01210).
  Oxalyl-CoA => Formyl-CoA. Oxalyl-CoA <=> Formyl-CoA + CO2 (R01908, EC 4.1.1.8). Catalysed by oxalyl-CoA decarboxylase: LAC30SC_01960.
  Formyl-CoA => Oxalyl-CoA + Formate. Formyl-CoA + Oxalate <=> Formate + Oxalyl-CoA (R07290, EC 2.8.3.16). Catalysed by formyl-CoA transferase: LAC30SC_01955.
  L-Glutamate => L-Glutamine. ATP + L-Glutamate + Ammonia <=> ADP + Orthophosphate + L-Glutamine (R00253, EC 6.3.1.2). Catalysed by glutamine synthetase: LAC30SC_08150.
  D-Glycerate => 2-Phospho-D-glycerate. D-Glycerate + ATP <=> 2-Phospho-D-glycerate + ADP (R08572, EC 2.7.1.165). Catalysed by glycerate 2-kinase: LAC30SC_03620.
  4-Hydroxy-2-oxoglutarate <=> Pyruvate + Glyoxylate (R00470, EC 4.1.3.42). Catalysed by 2-dehydro-3-deoxyphosphogluconate aldolase / (4S)-4-hydroxy-2-oxoglutarate aldolase: LAC30SC_10605.

The pathway described above: Glyoxylate and dicarboxylate metabolism - Lactobacillus amylovorus 30SC
KEGG pathway lai00630
Class: Metabolism > Carbohydrate metabolism
